Glycolysis / Gluconeogenesis - Arthrobacter agilis
KEGG pathway aagi00010
Organism: Arthrobacter agilis (Prokaryotes > Bacteria > Actinomycetota > Arthrobacter)
Projected from a reference pathway through KEGG orthologs, so not all of it need apply to this organism.
Only part of this genome's gene assignments is listed here.
Class: Metabolism > Carbohydrate metabolism

[Glycolysis (Embden-Meyerhof pathway), glucose => pyruvate (module M00001, complete in this genome)]
1) alpha-D-Glucose => alpha-D-Glucose 6-phosphate. ATP + alpha-D-Glucose <=> ADP + alpha-D-Glucose 6-phosphate (R01786, EC 2.7.1.2). Catalysed by glucokinase: glkA (NCTC2676_1_01067). Alternatively: Polyphosphate + alpha-D-Glucose <=> Polyphosphate + alpha-D-Glucose 6-phosphate (R02189, EC 2.7.1.63). Catalysed by polyphosphate glucokinase: ppgK (NCTC2676_1_01103).
2) alpha-D-Glucose 6-phosphate <=> D-Fructose 6-phosphate (R13199, EC 5.3.1.9). Catalysed by glucose-6-phosphate isomerase: pgi (NCTC2676_1_01308).
3) D-Fructose 6-phosphate => D-Fructose 1,6-bisphosphate. ATP + D-Fructose 6-phosphate <=> ADP + D-Fructose 1,6-bisphosphate (R00756, EC 2.7.1.11). Catalysed by ATP-dependent phosphofructokinase / diphosphate-dependent phosphofructokinase: pfp (NCTC2676_1_02360).
4) D-Fructose 1,6-bisphosphate <=> Glycerone phosphate + D-Glyceraldehyde 3-phosphate (R01068, EC 4.1.2.13). Catalysed by fructose-bisphosphate aldolase, class II: fba_1 (NCTC2676_1_00190), fba_2 (NCTC2676_1_00286).
5) Glycerone phosphate <=> D-Glyceraldehyde 3-phosphate. D-Glyceraldehyde 3-phosphate <=> Glycerone phosphate (R01015, EC 5.3.1.1). Catalysed by triosephosphate isomerase (TIM): tpiA_2 (NCTC2676_1_01303).
6) D-Glyceraldehyde 3-phosphate <=> 3-Phospho-D-glyceroyl phosphate. D-Glyceraldehyde 3-phosphate + Orthophosphate + NAD+ <=> 3-Phospho-D-glyceroyl phosphate + NADH + H+ (R01061, EC 1.2.1.12). Catalysed by glyceraldehyde 3-phosphate dehydrogenase (phosphorylating): gapA (NCTC2676_1_01301), gap (NCTC2676_1_01613).
7) 3-Phospho-D-glyceroyl phosphate <=> 3-Phospho-D-glycerate. ATP + 3-Phospho-D-glycerate <=> ADP + 3-Phospho-D-glyceroyl phosphate (R01512, EC 2.7.2.3). Catalysed by phosphoglycerate kinase: pgk (NCTC2676_1_01302).
8) 3-Phospho-D-glycerate <=> 2-Phospho-D-glycerate. 2-Phospho-D-glycerate <=> 3-Phospho-D-glycerate (R01518, EC 5.4.2.11). Catalysed by 2,3-bisphosphoglycerate-dependent phosphoglycerate mutase: gpmA (NCTC2676_1_00444).
9) 2-Phospho-D-glycerate <=> Phosphoenolpyruvate. 2-Phospho-D-glycerate <=> Phosphoenolpyruvate + H2O (R00658, EC 4.2.1.11). Catalysed by enolase 1/2/3: eno (NCTC2676_1_00732).
10) Phosphoenolpyruvate => Pyruvate. ATP + Pyruvate <=> ADP + Phosphoenolpyruvate (R00200, EC 2.7.1.40). Catalysed by pyruvate kinase: pyk (NCTC2676_1_01267).

[Gluconeogenesis, oxaloacetate => fructose-6P (module M00003, complete in this genome)]
1) Oxaloacetate => Phosphoenolpyruvate. GTP + Oxaloacetate <=> GDP + Phosphoenolpyruvate + CO2 (R00431, EC 4.1.1.32). Catalysed by phosphoenolpyruvate carboxykinase (GTP): pckG (NCTC2676_1_00383). Alternatively: ITP + Oxaloacetate <=> IDP + Phosphoenolpyruvate + CO2 (R00726, EC 4.1.1.32). Catalysed by phosphoenolpyruvate carboxykinase (GTP): pckG.
2) Phosphoenolpyruvate <=> 2-Phospho-D-glycerate. Reaction R00658 (eno), as in step 9 of module M00001.
3) 2-Phospho-D-glycerate <=> 3-Phospho-D-glycerate. Reaction R01518 (gpmA), as in step 8 of module M00001.
4) 3-Phospho-D-glycerate <=> 3-Phospho-D-glyceroyl phosphate. Reaction R01512 (pgk), as in step 7 of module M00001.
5) 3-Phospho-D-glyceroyl phosphate <=> D-Glyceraldehyde 3-phosphate. Reaction R01061 (gapA, gap), as in step 6 of module M00001.
6) D-Glyceraldehyde 3-phosphate <=> Glycerone phosphate. Reaction R01015 (tpiA_2), as in step 5 of module M00001.
7) Glycerone phosphate + D-Glyceraldehyde 3-phosphate <=> D-Fructose 1,6-bisphosphate. Reaction R01068 (fba_1, fba_2), as in step 4 of module M00001.
8) D-Fructose 1,6-bisphosphate => D-Fructose 6-phosphate. D-Fructose 1,6-bisphosphate + H2O <=> D-Fructose 6-phosphate + Orthophosphate (R00762, EC 3.1.3.11). Catalysed by fructose-1,6-bisphosphatase II: glpX (NCTC2676_1_00768).

[Pyruvate oxidation, pyruvate => acetyl-CoA (module M00307, complete in this genome)]
1) Pyruvate + Thiamin diphosphate => 2-(alpha-Hydroxyethyl)thiamine diphosphate. Pyruvate + Thiamin diphosphate <=> 2-(alpha-Hydroxyethyl)thiamine diphosphate + CO2 (R00014, EC 1.2.4.1). Catalysed by pyruvate dehydrogenase E1 component: aceE (NCTC2676_1_01655).
2) 2-(alpha-Hydroxyethyl)thiamine diphosphate + Enzyme N6-(lipoyl)lysine <=> [Dihydrolipoyllysine-residue acetyltransferase] S-acetyldihydrolipoyllysine + Thiamin diphosphate (R03270, EC 1.2.4.1). Catalysed by pyruvate dehydrogenase E1 component: aceE.
3) [Dihydrolipoyllysine-residue acetyltransferase] S-acetyldihydrolipoyllysine <=> Acetyl-CoA + Enzyme N6-(dihydrolipoyl)lysine. Acetyl-CoA + Enzyme N6-(dihydrolipoyl)lysine <=> CoA + [Dihydrolipoyllysine-residue acetyltransferase] S-acetyldihydrolipoyllysine (R02569, EC 2.3.1.12). Catalysed by pyruvate dehydrogenase E2 component (dihydrolipoyllysine-residue acetyltransferase): dlaT (NCTC2676_1_01118).
* Alternative to steps 1-3: Pyruvate => Acetyl-CoA. Pyruvate + CoA + NAD+ <=> Acetyl-CoA + CO2 + NADH + H+ (R00209, EC 1.2.1.104). Catalysed by pyruvate dehydrogenase E1 component: aceE; dihydrolipoyl dehydrogenase: pdhD_1 (NCTC2676_1_01119); pyruvate dehydrogenase E2 component (dihydrolipoyllysine-residue acetyltransferase): dlaT.
4) Enzyme N6-(dihydrolipoyl)lysine <=> Enzyme N6-(lipoyl)lysine. Enzyme N6-(dihydrolipoyl)lysine + NAD+ <=> Enzyme N6-(lipoyl)lysine + NADH + H+ (R07618, EC 1.8.1.4). Catalysed by dihydrolipoyl dehydrogenase: pdhD_1.

[Further reactions]
* alpha-D-Glucose <=> beta-D-Glucose (R01602, EC 5.1.3.3). Catalysed by aldose 1-epimerase: galM_1 (NCTC2676_1_00750), galM_2 (NCTC2676_1_02490).
* beta-D-Glucose => beta-D-Glucose 6-phosphate. ATP + beta-D-Glucose <=> ADP + beta-D-Glucose 6-phosphate (R01600, EC 2.7.1.2). Catalysed by glucokinase: glkA.
* beta-D-Glucose => beta-D-Glucose 6-phosphate. Polyphosphate + beta-D-Glucose <=> Polyphosphate + beta-D-Glucose 6-phosphate (R02187, EC 2.7.1.63). Catalysed by polyphosphate glucokinase: ppgK.
* alpha-D-Glucose 6-phosphate <=> beta-D-Glucose 6-phosphate (R02739, EC 5.3.1.9). Catalysed by glucose-6-phosphate isomerase: pgi.
* alpha-D-Glucose 6-phosphate <=> beta-D-Fructose 6-phosphate (R02740, EC 5.3.1.9). Catalysed by glucose-6-phosphate isomerase: pgi.
* D-Fructose 6-phosphate <=> D-Fructose 1,6-bisphosphate. Diphosphate + D-Fructose 6-phosphate <=> Orthophosphate + D-Fructose 1,6-bisphosphate (R00764, EC 2.7.1.90). Catalysed by ATP-dependent phosphofructokinase / diphosphate-dependent phosphofructokinase: pfp.
* Acetate => Acetyl-CoA. ATP + Acetate + CoA <=> AMP + Diphosphate + Acetyl-CoA (R00235, EC 6.2.1.1). Catalysed by acetyl-CoA synthetase: acs_1 (NCTC2676_1_00311), acsA (NCTC2676_1_02573).
* Acetaldehyde <=> Acetate. Acetaldehyde + NAD+ + H2O <=> Acetate + NADH + H+ (R00710, EC 1.2.1.3). Catalysed by aldehyde dehydrogenase (NAD+): calB (NCTC2676_1_00077).
* Acetaldehyde <=> Acetate. Acetaldehyde + NADP+ + H2O <=> Acetate + NADPH + H+ (R00711, EC 1.2.1.-). Catalysed by aldehyde dehydrogenase: thcA (NCTC2676_1_02445).
* Ethanol <=> Acetaldehyde. Ethanol + NADP+ <=> Acetaldehyde + NADPH + H+ (R00746, EC 1.1.1.2). Catalysed by alcohol dehydrogenase (NADP+): adhC2 (NCTC2676_1_02722).
* Ethanol <=> Acetaldehyde. Ethanol + NAD+ <=> Acetaldehyde + NADH + H+ (R00754, EC 1.1.1.1). Catalysed by alcohol dehydrogenase: NCTC2676_1_00235.
* D-Glucose 1-phosphate <=> alpha-D-Glucose 6-phosphate (R00959, EC 5.4.2.2). Catalysed by phosphoglucomutase: pgm_1 (NCTC2676_1_00078).
* Salicin 6-phosphate => beta-D-Glucose 6-phosphate. Salicin 6-phosphate + H2O <=> Salicyl alcohol + beta-D-Glucose 6-phosphate (R05134, EC 3.2.1.86). Catalysed by 6-phospho-beta-glucosidase: pagL (NCTC2676_1_02260).
* Arbutin 6-phosphate => beta-D-Glucose 6-phosphate. Arbutin 6-phosphate + H2O <=> Hydroquinone + beta-D-Glucose 6-phosphate (R05133, EC 3.2.1.86). Catalysed by 6-phospho-beta-glucosidase: pagL.

[Modules complete in this genome]
* Glycolysis, core module involving three-carbon compounds (M00002)
* Gluconeogenesis, oxaloacetate => fructose-6P (M00003)
* Glycolysis (Embden-Meyerhof pathway), glucose => pyruvate (M00001)
* Pyruvate oxidation, pyruvate => acetyl-CoA (M00307)
